Heme A biosynthesis in Qipengyuania oceanensis

Class: Porphyrin-containing compound metabolism. Proteins placed by automatic annotation (unreviewed entries).

Sub-pathway: heme A from heme O
Step 1 of 1: heme a synthase (EC 1.17.99.9). Genes: ctaA (GRI48_08320, A0A844YGE9)
  Fe(II)-heme o + 2 A + H2O = Fe(II)-heme a + 2 AH2 [RHEA:63388]
